Thiamine metabolism - Spiroplasma cantharicola
KEGG pathway scj00730
Organism: Spiroplasma cantharicola (Prokaryotes > Bacteria > Mycoplasmatota > Spiroplasma)
The steps and any description are KEGG's general ones. This genome's genes are matched to them by orthology.
Class: Metabolism > Metabolism of cofactors and vitamins

Reactions:
  Adenylyl-[sulfur-carrier protein] => Thiocarboxy-[sulfur-carrier protein]. [Enzyme]-S-sulfanylcysteine + Adenylyl-[sulfur-carrier protein] + Reduced acceptor <=> AMP + Thiocarboxy-[sulfur-carrier protein] + [Enzyme]-cysteine + Acceptor (R07461, EC 2.8.1.4). Catalysed by tRNA uracil 4-sulfurtransferase: thiI (SCANT_v1c08620).
  Thiamin monophosphate => Thiamine. Thiamin monophosphate + H2O <=> Thiamine + Orthophosphate (R02135, EC 3.1.3.100). Catalysed by ribosome biogenesis GTPase / thiamine phosphate phosphatase: engC (SCANT_v1c08380).
  Thiamine => Thiamin diphosphate. ATP + Thiamine <=> AMP + Thiamin diphosphate (R00619, EC 2.7.6.2). Catalysed by thiamine pyrophosphokinase: thiN (SCANT_v1c08360).
  Thiamin diphosphate => Thiamin monophosphate. Thiamin diphosphate + H2O <=> Thiamin monophosphate + Orthophosphate (R00615, EC 3.6.1.-). Catalysed by ribosome biogenesis GTPase / thiamine phosphate phosphatase: engC.
  Thiamin diphosphate => Thiamin triphosphate. Thiamin diphosphate + ADP <=> Thiamin triphosphate + AMP (R11319, EC 2.7.4.3). Catalysed by adenylate kinase: adk (SCANT_v1c09210).
  D-Glyceraldehyde 3-phosphate + Pyruvate => 1-Deoxy-D-xylulose 5-phosphate. Pyruvate + D-Glyceraldehyde 3-phosphate <=> 1-Deoxy-D-xylulose 5-phosphate + CO2 (R05636, EC 2.2.1.7). Catalysed by 1-deoxy-D-xylulose-5-phosphate synthase: dxs (SCANT_v1c05290).
